L-threonine biosynthesis in Phocaeicola vulgatus ATCC 8482

Class: Amino-acid biosynthesis. Proteins placed by automatic annotation (unreviewed entries).

Sub-pathway: L-threonine from L-aspartate
Step 1 of 5: aspartate kinase (EC 2.7.2.4). Genes: BVU_3856 (A6L6Z5)
  L-aspartate + ATP = 4-phospho-L-aspartate + ADP [RHEA:23776]
Step 1 of 5: aspartate kinase (EC 2.7.2.4); homoserine dehydrogenase (EC 1.1.1.3). Genes: BVU_2050 (A6L201)
  L-aspartate + ATP = 4-phospho-L-aspartate + ADP [RHEA:23776]
  L-homoserine + NAD(+) = L-aspartate 4-semialdehyde + NADH + H(+) [RHEA:15757]
  L-homoserine + NADP(+) = L-aspartate 4-semialdehyde + NADPH + H(+) [RHEA:15761]
Step 2 of 5: aspartate-semialdehyde dehydrogenase (EC 1.2.1.11). Genes: asd (BVU_0205, A6KWW9)
  L-aspartate 4-semialdehyde + phosphate + NADP(+) = 4-phospho-L-aspartate + NADPH + H(+) [RHEA:24284]
Step 5 of 5: threonine synthase (EC 4.2.3.1). Genes: BVU_2052 (A6L203)
  O-phospho-L-homoserine + H2O = L-threonine + phosphate [RHEA:10840]
